Propanoyl-CoA degradation in Pelagerythrobacter aerophilus

Class: Metabolic intermediate metabolism. Proteins placed by automatic annotation (unreviewed entries).

Sub-pathway: succinyl-CoA from propanoyl-CoA
Step 1 of 3: propionyl-CoA carboxylase (EC 6.4.1.3). Genes: D2V04_06590 (A0A418NJX2)
  propanoyl-CoA + hydrogencarbonate + ATP = (S)-methylmalonyl-CoA + ADP + phosphate + H(+) [RHEA:23720]
